Menaquinone biosynthesis in Streptomyces benahoarensis

Class: Quinol/quinone metabolism. Proteins placed by automatic annotation (unreviewed entries).

Sub-pathway: menaquinol from 1,4-dihydroxy-2-naphthoate
Step 2 of 2: demethylmenaquinone methyltransferase (EC 2.1.1.163). Genes: menG (FNZ23_17345, A0A553ZA12)
  a 2-demethylmenaquinol + S-adenosyl-L-methionine = a menaquinol + S-adenosyl-L-homocysteine + H(+) [RHEA:42640]

Not placed at a step:
Member: futalosine hydrolase (EC 3.2.2.26). Genes: mqnB (FNZ23_21870, A0A553YZY8)
  futalosine + H2O = dehypoxanthine futalosine + hypoxanthine [RHEA:25904]
Member: aminodeoxyfutalosine synthase (EC 2.5.1.120). Genes: mqnE (FNZ23_05520, A0A553ZP81)
  3-[(1-carboxyvinyl)-oxy]benzoate + S-adenosyl-L-methionine + H2O = 6-amino-6-deoxyfutalosine + hydrogencarbonate + L-methionine + H(+) [RHEA:33075]
Member: cyclic dehypoxanthinyl futalosine synthase (EC 1.21.98.1). Genes: mqnC (FNZ23_17355, A0A553ZA14)
  dehypoxanthine futalosine + S-adenosyl-L-methionine = cyclic dehypoxanthinylfutalosinate + 5'-deoxyadenosine + L-methionine + H(+) [RHEA:33083]
Member: 5,8-dihydroxy-2-naphthoate synthase (EC 4.1.99.29). Genes: mqnD (FNZ23_21865, A0A553YZV3)
  cyclic dehypoxanthinylfutalosinate = 1,4-dihydroxy-6-naphthoate + dihydroxyacetone [RHEA:33087]
Member: chorismate dehydratase (EC 4.2.1.151). Genes: mqnA (FNZ23_28160, A0A553XXH5)
  chorismate = 3-[(1-carboxyvinyl)-oxy]benzoate + H2O [RHEA:40051]
